Metabolic network rhea_LACLA of Lactococcus lactis subsp. lactis (strain IL1403) (Streptococcus lactis): one group of reactions.

- 4-aminobutanoate [generic compartment 1] + L-glutamate [generic compartment 2] <=> 4-aminobutanoate [generic compartment 2] + L-glutamate [generic compartment 1]. Genes: L125001
- H(+) (translocated) [generic compartment 1] + K(+) [generic compartment 1] <=> H(+) (translocated) [generic compartment 2] + K(+) [generic compartment 2]. Genes: L9458 or L11749
- (S)-malate [generic compartment 1] + (S)-lactate [generic compartment 2] <=> (S)-malate [generic compartment 2] + (S)-lactate [generic compartment 1]. Genes: L123159
- (S)-malate [generic compartment 1] + (R)-lactate [generic compartment 2] <=> (S)-malate [generic compartment 2] + (R)-lactate [generic compartment 1]. Genes: L123159
- (S)-malate [generic compartment 1] + glycolate [generic compartment 2] <=> (S)-malate [generic compartment 2] + glycolate [generic compartment 1]. Genes: L123159

Group: transport reactions
